# Protein biosynthesis > ribosome biogenesis > large ribosomal subunit (LSU) > LSU processome > 60S ribosomal subunit cytoplasmic maturation > ribosome assembly GTPase (LSG1)

Organism: Helianthus annuus
Source: MapMan bin assignment (PLAZA 5.0)

Genes assigned to this bin (1):
- HanXRQChr14g0431711

Identifier: 17.1.2.2.3.1
Parent bin: Protein biosynthesis > ribosome biogenesis > large ribosomal subunit (LSU) > LSU processome > 60S ribosomal subunit cytoplasmic maturation
